Transport, extracellular in Spirosoma luteum DSM 19990
Subsystem of EMBL GEMs Spirosoma luteum DSM 19990, a genome-scale metabolic model of Spirosoma luteum DSM 19990. It holds 36 reactions and 18 genes.
The model file names no subsystems; reactions are grouped by the subsystem or pathway that their identifiers have in BiGG, VMH, KEGG or MetaCyc, so a group may be only a fragment of its pathway.

reaction | equation | compartment | EC | gene rule | PMID
Acetoacetate transport via proton symport | Acetoacetate [extracellular space] + H+ [extracellular space] <-> Acetoacetate [cytosol] + H+ [cytosol] | several | - | - | -
Acetaldehyde reversible transport | Acetaldehyde [extracellular space] <-> Acetaldehyde [cytosol] | several | - | none (spontaneous) | -
N-acetylneuraminate proton symport | N-Acetylneuraminate [extracellular space] + H+ [extracellular space] -> N-Acetylneuraminate [cytosol] + H+ [cytosol] | several | - | WP_018622433.1 | -
Adenine transport in via proton symport | Adenine [extracellular space] + H+ [extracellular space] -> Adenine [cytosol] + H+ [cytosol] | several | - | WP_018623217.1 | -
D arabinose reversible transport | D Arabinose [extracellular space] <-> D Arabinose [cytosol] | several | - | - | -
L arganine reversible transport via proton symport | L-Arginine [extracellular space] + H+ [extracellular space] -> L-Arginine [cytosol] + H+ [cytosol] | several | - | WP_026260985.1 | -
Benzoate transport (diffusion) | Benzoate [extracellular space] <-> Benzoate [cytosol] | several | - | none (spontaneous) | -
CO2 transporter via diffusion | CO2 [extracellular space] <-> CO2 [cytosol] | several | - | none (spontaneous) | -
Deoxyadenosine transport in via proton symport | Deoxyadenosine [extracellular space] + H+ [extracellular space] -> Deoxyadenosine [cytosol] + H+ [cytosol] | several | - | WP_018620578.1 | -
Deoxycytidine transport in via proton symport | Deoxycytidine [extracellular space] + H+ [extracellular space] -> Deoxycytidine [cytosol] + H+ [cytosol] | several | - | WP_018620578.1 | -
Deoxyribose transport via ABC system | ATP [cytosol] + H2O [cytosol] + Deoxyribose [extracellular space] -> ADP [cytosol] + H+ [cytosol] + Phosphate [cytosol] + Deoxyribose [cytosol] | several | - | - | -
Deoxyuridine transport in via proton symport | Deoxyuridine [extracellular space] + H+ [extracellular space] -> Deoxyuridine [cytosol] + H+ [cytosol] | several | - | WP_018620578.1 | -
L-fucose transport via proton symport | L-Fucose [extracellular space] + H+ [extracellular space] <-> L-Fucose [cytosol] + H+ [cytosol] | several | - | WP_018622943.1 | -
D-glucose transport in via proton symport | D-Glucose [extracellular space] + H+ [extracellular space] -> D-Glucose [cytosol] + H+ [cytosol] | several | - | WP_018621423.1 | -
Glycolate transport via proton symport, reversible | Glycolate [extracellular space] + H+ [extracellular space] <-> Glycolate [cytosol] + H+ [cytosol] | several | - | WP_018619694.1 | -
Glutathione transport | Reduced glutathione [extracellular space] -> Reduced glutathione [cytosol] | several | - | - | -
Guanine reversible transport via proton symport | Guanine [extracellular space] + H+ [extracellular space] -> Guanine [cytosol] + H+ [cytosol] | several | - | WP_018623217.1 | -
H2O transport via diffusion | H2O [extracellular space] <-> H2O [cytosol] | several | - | none (spontaneous) | -
H2St | Hydrogen sulfide [extracellular space] <-> Hydrogen sulfide [cytosol] | several | - | none (spontaneous) | -
L-idonate transport via proton symport, reversible | H+ [extracellular space] + L-Idonate [extracellular space] <-> H+ [cytosol] + L-Idonate [cytosol] | several | 3.6.3 | WP_018620978.1 | -
Potassium reversible transport  via proton symport | H+ [extracellular space] + Potassium [extracellular space] -> H+ [cytosol] + Potassium [cytosol] | several | - | WP_018620791.1 or WP_018621504.1 | -
Lactose transport via proton symport | H+ [extracellular space] + Lactose [extracellular space] <-> H+ [cytosol] + Lactose [cytosol] | several | - | - | -
L lactate reversible transport via proton symport | H+ [extracellular space] + L-Lactate [extracellular space] <-> H+ [cytosol] + L-Lactate [cytosol] | several | - | WP_018619694.1 | -
Melibiose transport in via symport | H+ [extracellular space] + Melibiose [extracellular space] -> H+ [cytosol] + Melibiose [cytosol] | several | - | - | -
Ammonia reversible transport | Ammonium [extracellular space] <-> Ammonium [cytosol] | several | - | WP_018620017.1 (can also be spontaneous) | -
NO transport (diffusion) | Nitric oxide [extracellular space] <-> Nitric oxide [cytosol] | several | - | - | -
O2 transport  diffusion | O2 [extracellular space] <-> O2 [cytosol] | several | - | none (spontaneous) | -
Phosphate reversible transport via symport | H+ [extracellular space] + Phosphate [extracellular space] <-> H+ [cytosol] + Phosphate [cytosol] | several | - | WP_026260535.1 | -
Pantothenate sodium symporter | Sodium [extracellular space] + (R)-Pantothenate [extracellular space] <-> Sodium [cytosol] + (R)-Pantothenate [cytosol] | several | - | WP_018622668.1 | -
L proline reversible transport via proton symport | H+ [extracellular space] + L-Proline [extracellular space] <-> H+ [cytosol] + L-Proline [cytosol] | several | - | WP_018620410.1 or WP_018622668.1 | -
Na+/Proline-L symporter | Sodium [extracellular space] + L-Proline [extracellular space] -> Sodium [cytosol] + L-Proline [cytosol] | several | - | WP_018619873.1 or WP_018620410.1 | -
Putrescine/ornithine antiporter | Ornithine [cytosol] + Putrescine [extracellular space] <-> Putrescine [cytosol] + Ornithine [extracellular space] | several | - | WP_018618917.1 | -
Spermidine transport out via proton antiport | Spermidine [cytosol] + H+ [extracellular space] -> H+ [cytosol] + Spermidine [extracellular space] | several | - | WP_018617691.1 | -
Succinate transport via proton symport | H+ [extracellular space] + Succinate [extracellular space] <-> H+ [cytosol] + Succinate [cytosol] | several | - | WP_018619986.1 | -
Thiamine transport in via proton symport | H+ [extracellular space] + Thiamin [extracellular space] -> H+ [cytosol] + Thiamin [cytosol] | several | - | - | -
Uridine transport in via proton symport | H+ [extracellular space] + Uridine [extracellular space] -> H+ [cytosol] + Uridine [cytosol] | several | - | WP_018620578.1 | -